# Secondary metabolism > phenolics > flavonoid biosynthesis > polyketide/acetate pathway > acetyl-CoA carboxylase (ACC)

Organism: Zoysia japonica ssp. nagirizaki
Source: MapMan bin assignment (PLAZA 5.0)

Genes assigned to this bin (1):
- Zjn_sc00032.1.g00880.1.sm.mkhc

Identifier: 9.2.2.1.4
Parent bin: Secondary metabolism > phenolics > flavonoid biosynthesis > polyketide/acetate pathway
